Beta-oxidation of very long chain fatty acids

Organism: Rattus norvegicus
Source: Reactome R-RNO-390247; GO: fatty acid beta-oxidation using acyl-CoA oxidase (GO:0033540)

Inferred computationally, by protein orthology, from the curated human pathway; names of forms and residue numbers follow that pathway's proteins.

PMID: 16756494

Parent pathway: Peroxisomal lipid metabolism

Steps, following the curated links (steps without a link are placed after those that make their inputs):

(1) Peroxisomal uptake of very long-chain fatty acyl CoA
ATP [cytosol] + VLCFA-CoA [cytosol] + 2 H2O [cytosol] => CoA-SH [cytosol] + VLCFA [peroxisomal matrix] + 2 H+ [cytosol] + ADP [cytosol]
Catalysed by: ABCD1 homodimer [peroxisomal membrane], ATPase-coupled transmembrane transporter activity (EC 7.2.2)
Where:
  VLCFA-CoA = very long-chain fatty acyl-CoA(4-)
  CoA-SH = coenzyme A(4-)
  VLCFA = very long-chain fatty acid anion
  ABCD1 homodimer = complex of 2 ABCD1
PMID: 21145416, 22493507, 33500543
Next: step 2

(2) SLC27A2-mediated ligation of peroxisomal fatty acid and CoASH
CoA-SH + VLCFA + ATP(4-) => PPi + AMP + VLCFA-CoA
Takes place in: peroxisomal matrix
Catalysed by: Slc27a2 [peroxisomal membrane], very long-chain fatty acid-CoA ligase activity
PMID: 10198260
Next: step 3

(3) ACOX1 oxidizes C26:0 CoA
C26:0 CoA + O2 => trans-2-hexacosenoyl-CoA + H2O2
Takes place in: peroxisomal matrix
Catalysed by: ACOX1 dimer, acyl-CoA oxidase activity (EC 1.3.3.6)
Where:
  C26:0 CoA = hexacosanoyl-CoA(4-)
  ACOX1 dimer = complex of 2 ACOX1:FAD complex
  ACOX1:FAD complex = complex of ACOX1-2 (Acox1), FAD(3-)
PMID: 7876265, 17458872
Next: step 6

(4) EHHADH hydrates trans-2,3-dehydrohexacosanoyl-CoA
H2O + trans-2-hexacosenoyl-CoA => 3-hydroxyhexacosanoyl-CoA
Takes place in: peroxisomal matrix
Catalysed by: EHHADH, 3-hydroxyacyl-CoA dehydratase activity (EC 4.2.1.150, 4.2.1.74)
Where:
  3-hydroxyhexacosanoyl-CoA = (R)-3-hydroxyhexacosanoyl-CoA(4-)
PMID: 1651711, 15060085, 6798973, 486181, 22534643
Next: step 7, step 5

(5) EHHADH dehydrogenates 3-hydroxyhexacosanoyl-CoA
NAD + 3-hydroxyhexacosanoyl-CoA => H+ + NADH + 3-oxohexacosanoyl-CoA
Takes place in: peroxisomal matrix
Catalysed by: EHHADH, (3S)-3-hydroxyacyl-CoA dehydrogenase (NAD+) activity (EC 1.1.1.35)
PMID: 1651711, 15060085, 6798973, 486181, 22534643
Next: step 8
Leads on, in another pathway, to: MDH1 reduces OA (in Malate-aspartate shuttle)

(6) HSD17B4 hydrates trans-2,3-dehydrohexacosanoyl-CoA
H2O + trans-2-hexacosenoyl-CoA => 3-hydroxyhexacosanoyl-CoA
Takes place in: peroxisomal matrix
Catalysed by: HSD17B4 dimer, 3-hydroxyacyl-CoA dehydratase activity (EC 4.2.1.150, 4.2.1.74)
Where:
  HSD17B4 dimer = complex of 2 HSD17B4(1-736) (Hsd17b4)
PMID: 9089413, 8902629, 16385454
Next: step 7

(7) HSD17B4 dehydrogenates 3-hydroxyhexacosanoyl-CoA
NAD + 3-hydroxyhexacosanoyl-CoA => H+ + NADH + 3-oxohexacosanoyl-CoA
Takes place in: peroxisomal matrix
Catalysed by: HSD17B4 dimer, (3S)-3-hydroxyacyl-CoA dehydrogenase (NAD+) activity (EC 1.1.1.35)
PMID: 9089413, 8902629, 16385454
Next: step 8
Leads on, in another pathway, to: MDH1 reduces OA (in Malate-aspartate shuttle)

(8) 3-oxohexacosanoyl-CoA + CoA => acetyl-CoA + tetracosanoyl-CoA
CoA-SH + 3-oxohexacosanoyl-CoA => Ac-CoA + lignoceryl-CoA
Takes place in: peroxisomal matrix
Catalysed by: ACAA1 (Acaa1b), acetyl-CoA C-acyltransferase activity (EC 2.3.1.16)
Where:
  Ac-CoA = acetyl-CoA(4-)
  lignoceryl-CoA = tetracosanoyl-CoA(4-)
PMID: 1679347
Leads on, in another pathway, to: acetyl-CoA + H2O => acetate + CoASH + H+ (in Beta-oxidation of pristanoyl-CoA); acetyl-CoA + carnitine => acetylcarnitine + CoASH (in Beta-oxidation of pristanoyl-CoA)

(9) Peroxisomal ACOT4,6,8 hydrolyse MCFA-CoA, LCFA-CoA
H2O + MCFA-CoA, LCFA-CoA => MCFA, LCFA + H+ + CoA-SH
Takes place in: peroxisomal matrix
Catalysed by: ACOT4,8, fatty acyl-CoA hydrolase activity (EC 3.1.2.20)
Where:
  MCFA-CoA, LCFA-CoA = any of LCFA-CoA, MCFA-CoA
  LCFA-CoA = long-chain fatty acyl-CoA(4-)
  MCFA-CoA = medium-chain fatty acyl-CoA(4-)
  MCFA, LCFA = any of LCFA, MCFA
  LCFA = long-chain fatty acid anion
  MCFA = medium-chain fatty acid anion
  ACOT4,8 = any of ACOT4, ACOT8
PMID: 16940157, 11673457

(10) (3Z)-octenoyl-CoA => (2E)-octenoyl-CoA
3Z-octenoyl-CoA => 2E-octenoyl-CoA
Takes place in: peroxisomal matrix
Catalysed by: ECI2 trimer, delta(3)-delta(2)-enoyl-CoA isomerase activity (EC 5.3.3.8)
Where:
  3Z-octenoyl-CoA = cis-3-octenoyl-CoA(4-)
  2E-octenoyl-CoA = trans-oct-2-enoyl-CoA(4-)
  ECI2 trimer = complex of 3 ECI2
PMID: 10419495, 25515061

(11) H(+) + malonyl-CoA => acetyl-CoA + CO2
Malonyl-CoA + H+ => Ac-CoA + CO2
Takes place in: peroxisomal matrix
Catalysed by: MLYCD(40-493) (Mlycd), malonyl-CoA decarboxylase activity (EC 4.1.1.9)
PMID: 10455107

(12) DECR2 reduces a (2E,4E)-dienoyl-CoA to a 4,5-saturated-(3E)-enoyl-CoA
H+ + (2E,4E)-dienoyl-CoA + NADPH => 4,5-saturated-(3E)-enoyl-CoA(4-) + NADP+
Takes place in: peroxisomal matrix
Catalysed by: DECR2 [peroxisomal membrane], trans-2-enoyl-CoA reductase (NADPH) activity (EC 1.3.1.38)
Where:
  (2E,4E)-dienoyl-CoA = trans,trans-2,4-dienoyl-CoA(4-)
  4,5-saturated-(3E)-enoyl-CoA(4-) = 4-saturated-trans-3-enoyl-CoA(4-)
PMID: 22745130, 11514237

Participating genes (11): Abcd1, Acaa1b, Acot4, Acot8, Acox1, Decr2, Eci2, Ehhadh, Hsd17b4, Mlycd, Slc27a2